Selenocysteinyl-tRNA(Sec) biosynthesis in Pseudomonas abietaniphila

Class: Aminoacyl-tRNA biosynthesis. Proteins placed by automatic annotation (unreviewed entries).

Sub-pathway: L-seryl-tRNA(Sec) from L-serine and tRNA(Sec)
Step 1 of 1: serine--tRNA ligase (EC 6.1.1.11). Genes: serS (SAMN05216605_111180, A0A1G8IVT5)
  tRNA(Sec) + L-serine + ATP = L-seryl-tRNA(Sec) + AMP + diphosphate + H(+) [RHEA:42580]
  tRNA(Ser) + L-serine + ATP = L-seryl-tRNA(Ser) + AMP + diphosphate + H(+) [RHEA:12292]

Sub-pathway: selenocysteinyl-tRNA(Sec) from L-seryl-tRNA(Sec) (bacterial route)
Step 1 of 1: L-seryl-tRNA(Sec) selenium transferase (EC 2.9.1.1). Genes: selA (SAMN05216605_102578, A0A1G7VQL0)
  L-seryl-tRNA(Sec) + selenophosphate + H(+) = L-selenocysteinyl-tRNA(Sec) + phosphate [RHEA:22728]
